# DNA damage response > base excision repair (BER) > bifunctional glycosylase-lyase and endonuclease (NTH)

Organism: Manihot esculenta
Source: MapMan bin assignment (MapMan store resource 540)

Genes assigned to this bin (1):
- LOC110613489 (endonuclease III homolog 1, chloroplastic)

Identifier: 14.5.11
Parent bin: DNA damage response > base excision repair (BER)
